DTDP-L-rhamnose biosynthesis in Streptomyces solincola

Class: Carbohydrate biosynthesis. Proteins placed by automatic annotation (unreviewed entries).

Other members. Genes: rfbD (C6N75_04050, A0A2S9Q1G9), rfbD (C6N75_02155, A0A2S9Q2B6)
